MAPK signaling pathway - Trematomus bernacchii (emerald rockcod) (part 1 of 2)
KEGG pathway tben04010
Organism: Trematomus bernacchii (emerald rockcod) (Eukaryotes > Animals > Fishes > other Teleostei)
The steps and any description are KEGG's general ones. This genome's genes are matched to them by orthology.
Class: Environmental Information Processing > Signal transduction

The mitogen-activated protein kinase (MAPK) cascade is a highly conserved module that is involved in various cellular functions, including cell proliferation, differentiation and migration. Mammals express at least four distinctly regulated groups of MAPKs, extracellular signal-related kinases (ERK)-1/2, Jun amino-terminal kinases (JNK1/2/3), p38 proteins (p38alpha/beta/gamma/delta) and ERK5, that are activated by specific MAPKKs: MEK1/2 for ERK1/2, MKK3/6 for the p38, MKK4/7 (JNKK1/2) for the JNKs, and MEK5 for ERK5. Each MAPKK, however, can be activated by more than one MAPKKK, increasing the complexity and diversity of MAPK signalling. Presumably each MAPKKK confers responsiveness to distinct stimuli. For example, activation of ERK1/2 by growth factors depends on the MAPKKK c-Raf, but other MAPKKKs may activate ERK1/2 in response to pro-inflammatory stimuli.

Interactions and regulation (reference wiring, genes placed by orthology)
* 3',5'-Cyclic AMP activates rapgef2 and prkacbb group (prkacbb, prkacaa, prkacba, 117474614 [PKA]).
* rapgef2 activates hrasb group (hrasb, kras, rras, rras2, zgc:55558, si:ch73-116o1.2).
* hrasb group activates braf, raf1a and araf.
* araf activates map2k1 and map2k2b/map2k2a by phosphorylation.
* map2k2b/map2k2a phosphorylates mapk1/mapk3.
* mapk1/mapk3 binds lamtor3.
* mapk1/mapk3 phosphorylates 117474098 [MAPT], stmn1b/117478438 [STMN1], pla2g4ab group (pla2g4ab, 117469266 [PLA2G4], 117469267 [PLA2G4], 117476053 [PLA2G4]), mknk1/mknk2b, rps6kal/rps6ka1/rps6ka3b, elk1, elk4 and the complex of myca/117472040 [MYC] + max/117481798 [MAX].
* lamtor3 binds map2k1 and map2k2b/map2k2a.
* map2k1 phosphorylates mapk1/mapk3.
* rps6kal/rps6ka1/rps6ka3b phosphorylates atf4b/atf4a.
* mknk1/mknk2b phosphorylates atf4b/atf4a.
* raf1a phosphorylates map2k1 and map2k2b/map2k2a.
* braf phosphorylates map2k1 and map2k2b/map2k2a.
* prkacbb group phosphorylates 117489544 [RAP1A]/117487131 [RAP1B].
* 117489544 [RAP1A]/117487131 [RAP1B] activates braf.
* Diacylglycerol activates prkcaa group (prkcaa, prkcg, si:ch73-374l24.1, 117481636 [PRKCB], 117492333 [PRKCB]) and prkacbb group.
* prkcaa group phosphorylates hrasb group and raf1a.
* cacna1ab group (cacna1ab, cacna1aa, cacna1bb, cacna1ba, cacna1c, cacna1db, cacna1ea, cacna1eb, cacna1fa, cacna1g, cacna1ha, cacna1ia, cacna1sb, cacna2d2a, cacna2d3a, cacna2d4a, cacnb1, cacnb2a, cacnb3a, cacnb3b, cacnb4a, cacng2a, cacng3a, cacng3b, cacng5b, cacng6b, cacng7a, cacng7b, cacng8b, 117489733 [CACNA1D], 117493999 [CACNA1S], 117484974 [CACNA2D1], 117491237 [CACNA2D1], 117489956 [CACNA2D2], 117489860 [CACNA2D3], 117479802 [CACNA2D4], 117499242 [CACNB4], 117474756 [CACNG1], 117493337 [CACNG1], 117496521 [CACNG2], 117474698 [CACNG4], 117493503 [CACNG4], 117474545 [CACNG5], 117478258 [CACNG6], 117478437 [CACNG8]) is linked to rasgrf1 group (rasgrf1, rasgrf2b, rasgrf2a, 117471480 [RASGRF1]) and rasgrp4 group (rasgrp4, rasgrp3, 117473473 [RASGRP1], 117487710 [RASGRP2], 117475884 [RASGRP3]) via Calcium cation.
* rasgrp4 group activates hrasb group.
* rasgrf1 group activates hrasb group.
* egf group (egf, tgfa, fgf1a, fgf2, fgf7, fgf5, fgf10b, fgf8b, fgf20b, fgf16, fgf10a, fgf4, fgf3, fgf8a, fgf24, fgf18a, fgf9, fgf17, fgf22, fgf19, fgf21, fgf23, ngfb, ngfa, bdnf, ntf3, insb, igf1, igf2b, pdgfab, pdgfd, pdgfc, kitlga, vegfaa, vegfba, vegfab, pgfb, pgfa, vegfd, hgfa, hgfb, angpt1, angpt2b, angpt2a, efna5b, efna3a, efna1a, efna1b, efna3b, efna2a, gdnfa, 117472343 [EREG], 117490778 [FGF1], 117474727 [FGF], 117484832 [FGF], 117485435 [FGF], 117491789 [FGF], 117491741 [FGF23], 117469588 [INS], 117494701 [IGF1], 117484386 [PDGFA], 117472213 [PDGFB], 117483247 [KITLG], 117474903 [VEGFC_D], 117499132 [VEGFC_D], 117478925 [EFNA], si:dkey-246i14.3, 117497746 [EFNA], 117472981 [GDNF], 117500286 [NRTN], 117488942 [ARTN], 117496009 [ARTN], 117481999 [PSPN]) activates egfra group (egfra, erbb2, erbb3a, erbb3b, fgfr1a, fgfr1b, fgfr2, fgfr3, fgfr4, ngfrb, nradd, ngfra, ntrk1, ntrk2a, ntrk2b, insrb, insra, igf1ra, pdgfra, pdgfrb, csf1ra, kitb, kita, flt3, kdrl, flt1, flt4, kdr, met, epha2a, epha2b, ret, 117486666 [EGFR], 117485672 [ERBB4], 117499247 [ERBB4], si:ch211-167j9.5, 117497008 [IGF1R], 117490686 [PDGFRB], 117490687 [CSF1R]).
* gna12a group (gna12a, gng12a, gng12b, 117493330 [GNG12]) activates rasa2.
* rasa2 inhibits hrasb group.
* sos2 binds grb2b.
* sos2 activates hrasb group.
* grb2b binds egfra group.
* 117471140 [NF1] inhibits hrasb group.
* 117472626 [RASA1] inhibits hrasb group.
* ptprr group (ptprr, ptpn5, dusp3a, 117478541 [PTPN7], 117487096 [DUSP3]) inhibits mapk1/mapk3 by dephosphorylation.
* dusp1 group (dusp1, dusp2, dusp5, dusp4, dusp7, dusp8a, dusp6, dusp10, si:ch211-195b15.8, 117479534 [DUSP2S]) inhibits mapk1/mapk3 by dephosphorylation.
* hspa8b group (hspa8b, hspa8, hspa1b, 117476294 [HSPA1_6_8], 117480296 [HSPA1_6_8], 117492278 [HSPA1_6_8]) inhibits mapk9 group (mapk9, mapk10, mapk8b, mapk8a).
* mapk9 group binds mapk8ip3 and crkl/crk/117490067 [CRK].
* mapk9 group phosphorylates june group (june, jun, fosaa, fosab, 117488775 [JUN], si:ch211-153j24.3), 117488445 [JUND]/117496223 [JUND], elk1 and tp53.
* mapk9 group inhibits nfatc1/117480752 [NFATC1] and nfatc3a/117479862 [NFATC3] by phosphorylation.
* ppp3r1b group (ppp3r1b, 117475265 [PPP3C], 117487849 [PPP3C], 117489915 [PPP3C], 117490797 [PPP3C], 117487201 [PPP3R]) dephosphorylates nfatc1/117480752 [NFATC1] and nfatc3a/117479862 [NFATC3].
* The complex of srfb + elk4 + elk1 induces expression of fosaa/fosab/si:ch211-153j24.3.
* srfb binds elk1 and elk4.
* cdc42 group (cdc42, cdc42l, rac2, rac3b, 117473334 [RAC1], 117478019 [CDC42], 117483422 [CDC42]) activates pak2b/117498986 [PAK1]/117493783 [PAK2].
* pak2b/117498986 [PAK1]/117493783 [PAK2] phosphorylates map3k2/map3k3/map3k22.
* map3k9/map3k10/map3k21 phosphorylates map2k7.
* map2k7 binds mapk8ip3.
* map2k7 phosphorylates mapk9 group.
* map3k8 phosphorylates map3k14b/map3k14a, ikbkb group (ikbkb, ikbkg, 117473417 [IKBKA], 117499461 [IKBKA]), map2k1 and map2k2b/map2k2a.
* ikbkb group acts indirectly on nfkb2 group (nfkb2, rela, relb, 117482565 [NFKB1]).
* map3k14b/map3k14a acts indirectly on nfkb2 group.
* map3k14b/map3k14a phosphorylates ikbkb group.
* ppm1nb/ppm1na/ppm1aa inhibits map2k6/117492626 [MAP2K6], map2k7 and map2k4b/117492529 [MAP2K4] by dephosphorylation.
* map2k4b/117492529 [MAP2K4] binds mapk8ip3, crkl/crk/117490067 [CRK], flna and arrb2a/arrb1/arrb2b.
* map2k4b/117492529 [MAP2K4] phosphorylates mapk9 group.
* map2k6/117492626 [MAP2K6] phosphorylates mapk14b group (mapk14b, mapk11, mapk12a, mapk14a, mapk13, 117486884 [P38], zgc:171775).
* mapk14b group phosphorylates atf2, elk1, tp53, elk4, ddit3, max/117481798 [MAX], mef2cb, mapkapk5, mapkapk2a group (mapkapk2a, mapkapk3, 117479549 [MAPKAPK2], 117489854 [MAPKAPK3]), rps6ka5/rps6ka4 and cdc25b.
* rps6ka5/rps6ka4 phosphorylates atf4b/atf4a.
* mapkapk2a group phosphorylates hspb1/117476832 [HSPB1] and atf4b/atf4a.
* mapkapk5 phosphorylates hspb1/117476832 [HSPB1].
* mapk8ip2/117471209 [MAPK8IP1]/117484444 [MAPK8IP1] binds mapk9 group, map2k7 and 117487764 [MAP3K11].
* 117487764 [MAP3K11] binds mapk8ip3.
* 117487764 [MAP3K11] phosphorylates map2k7.
* dusp2 group (dusp2, dusp5, dusp4, dusp7, dusp8a, dusp10, si:ch211-195b15.8, 117479534 [DUSP2S]) inhibits mapk9 group and mapk14b group by dephosphorylation.
* mecom inhibits mapk9 group.
* tnfa activates tnfrsf1a/si:ch211-112c15.8.
* tnfrsf1a/si:ch211-112c15.8 is linked to tradd (relation type not given).
* tradd activates traf2b/117472809 [TRAF2]/117476319 [TRAF2].
* tradd indirectly activates casp3a/117475166 [CASP3].
* casp3a/117475166 [CASP3] activates stk3/117475661 [STK4] and pak2b/117498986 [PAK1]/117493783 [PAK2].
* traf2b/117472809 [TRAF2]/117476319 [TRAF2] activates map4k2, map3k5/si:ch211-1i11.3 and tab1.
* tab1 activates map3k7/117486741 [MAP3K7].
* map3k7/117486741 [MAP3K7] phosphorylates map3k14b/map3k14a, ikbkb group, map2k6/117492626 [MAP2K6] and nlk2/nlk1.
* map3k5/si:ch211-1i11.3 phosphorylates map2k6/117492626 [MAP2K6].
* 117473213 [IL1B] activates 117495567 [IL1R1]/117495568 [IL1R1]/117483801 [IL1RAP].
* 117495567 [IL1R1]/117495568 [IL1R1]/117483801 [IL1RAP] activates myd88.
* myd88 activates irak4.
* irak4 indirectly activates traf6.
* traf6 binds tab1.
* cd40lg/faslg activates 117499411 [TNFRSF6]/117499412 [TNFRSF6].
* 117499411 [TNFRSF6]/117499412 [TNFRSF6] activates daxx.
* daxx activates map3k5/si:ch211-1i11.3.
* tgfb1a group (tgfb1a, tgfb2, tgfb5, tgfb3, 117493459 [TGFB3]) activates tgfbr2l group (tgfbr2l, tgfbr1b, 117470712 [TGFBR2], 117478025 [TGFBR2]).
* tgfbr2l group activates daxx.
* map3k12/map3k13/117489662 [MAP3K12] phosphorylates map2k7.
* map3k20a/117488280 [ZAK] phosphorylates map2k7.
* akt1 group (akt1, akt2, akt3b, akt3a) inhibits map3k5/si:ch211-1i11.3 and map2k4b/117492529 [MAP2K4] by phosphorylation.
* ptprr group inhibits mapk9 group and mapk14b group by dephosphorylation.
* gadd45ga group (gadd45ga, gadd45gb.1, gadd45aa, gadd45ab, 117478976 [GADD45], 117496225 [GADD45]) activates map3k4.
* map3k4 activates map2k6/117492626 [MAP2K6] by phosphorylation.
* tab2 binds traf6.
* tab2 activates map3k7/117486741 [MAP3K7].
* ecsit binds traf6.
* taok1a group (taok1a, taok3a, taok2b, taok3b, taok2a, 117490136 [TAO]) activates map2k6/117492626 [MAP2K6] by phosphorylation.
* ppm1bb/ppm1ba inhibits map3k7/117486741 [MAP3K7] by dephosphorylation.
* ppp5c inhibits map3k5/si:ch211-1i11.3 by dephosphorylation.
* map2k5 phosphorylates mapk7.
* mapk7 phosphorylates nr4a1/117489883 [NR4A1].

Genes
* ntrk1 (117468490): high affinity nerve growth factor receptor isoform X1 [K03176; EC 2.7.10.1]
* si:ch211-1i11.3 (117468561): mitogen-activated protein kinase kinase kinase 5 [K04426; EC 2.7.11.25]
* tgfbr1b (117468630): TGF-beta receptor type-1b [K04674; EC 2.7.11.30]
* hspa8b (117468761): heat shock protein family A (Hsp70) member 8b [K03283]
* taok1a (117468825): serine/threonine-protein kinase TAO1 [K04429; EC 2.7.11.1]
* si:ch211-167j9.5 (117468872): tyrosine kinase receptor Cad96Ca isoform X1 [K05093; EC 2.7.10.1]
* rras (117469240): ras-related protein R-Ras [K07830]
* si:ch211-195b15.8 (117469261): dual specificity protein phosphatase 8 [K04459; EC 3.1.3.16, 3.1.3.48]
* 117469266: cytosolic phospholipase A2 gamma-like [K16342; EC 3.1.1.4]
* 117469267: cytosolic phospholipase A2 gamma-like [K16342; EC 3.1.1.4]
* arrb2a (117469485): arrestin, beta 2a isoform X1 [K04439]
* 117469588: insulin [K04526]
* akt1 (117469598): RAC-alpha serine/threonine-protein kinase [K04456; EC 2.7.11.1]
* rasa2 (117469987): ras GTPase-activating protein 2 [K08053]
* mecom (117470072): MDS1 and EVI1 complex locus protein EVI1-A isoform X1 [K04462; EC 2.1.1.367]
* akt2 (117470147): RAC-beta serine/threonine-protein kinase [K04456; EC 2.7.11.1]
* ppm1nb (117470163): protein phosphatase, Mg2+/Mn2+ dependent, 1Nb (putative) [K04457; EC 3.1.3.16]
* pdgfd (117470228): platelet-derived growth factor D isoform X1 [K05450]
* map3k10 (117470326): mitogen-activated protein kinase kinase kinase 10 [K04418; EC 2.7.11.25]
* ppm1na (117470331): protein phosphatase, Mg2+/Mn2+ dependent, 1Na (putative) [K04457; EC 3.1.3.16]
* relb (117470402): transcription factor RelB homolog isoform X1 [K09253]
* tgfb2 (117470704): transforming growth factor beta-2 proprotein [K13376]
* 117470712: TGF-beta receptor type-2-like [K04388; EC 2.7.11.30]
* vegfaa (117470767): vascular endothelial growth factor A-A [K05448]
* pdgfrb (117470913): platelet-derived growth factor receptor beta [K05089; EC 2.7.10.1]
* csf1ra (117470937): macrophage colony-stimulating factor 1 receptor isoform X1 [K05090; EC 2.7.10.1]
* tgfb1a (117471062): transforming growth factor, beta 1a [K13375]
* nlk2 (117471063): serine/threonine-protein kinase NLK [K04468; EC 2.7.11.24]
* rasgrp4 (117471105): RAS guanyl-releasing protein 4 isoform X1 [K04350]
* ppp5c (117471125): serine/threonine-protein phosphatase 5 [K04460; EC 3.1.3.16]
* 117471140: neurofibromin 1 [K08052]
* map2k5 (117471174): dual specificity mitogen-activated protein kinase kinase 5 [K04463; EC 2.7.12.2]
* tradd (117471195): tumor necrosis factor receptor type 1-associated DEATH domain protein [K03171]
* 117471209: C-Jun-amino-terminal kinase-interacting protein 1-like [K04434]
* nfatc3a (117471343): nuclear factor of activated T-cells, cytoplasmic 3 [K17333]
* 117471480: Ras-specific guanine nucleotide-releasing factor 1 [K04349]
* rras2 (117471504): ras-related protein R-Ras2 [K07830]
* tgfb3 (117471526): transforming growth factor beta-3 proprotein [K13377]
* fosaa (117471609): proto-oncogene c-Fos [K04379]
* bdnf (117471613): brain-derived neurotrophic factor [K04355]
* rac2 (117471614): ras-related C3 botulinum toxin substrate 2 [K07860]
* traf6 (117471647): TNF receptor-associated factor 6 [K03175; EC 2.3.2.27]
* vegfd (117471724): vascular endothelial growth factor D [K05449]
* fgf7 (117471833): fibroblast growth factor 7 [K04358]
* 117472040: Myc proto-oncogene protein [K04377]
* hspa8 (117472121): heat shock cognate 71 kDa protein isoform X1 [K03283]
* 117472213: platelet-derived growth factor subunit B [K17386]
* tgfbr2l (117472229): TGF-beta receptor type-2 [K04388; EC 2.7.11.30]
* 117472343: epiregulin [K09784]
* ikbkb (117472510): inhibitor of nuclear factor kappa-B kinase subunit beta [K07209; EC 2.7.11.10]
* fgfr1a (117472589): fibroblast growth factor receptor 1-A isoform X1 [K04362; EC 2.7.10.1]
* fgf5 (117472602): fibroblast growth factor 5 [K04358]
* 117472626: Ras GTPase-activating protein 1 [K04352]
* mapk1 (117472631): mitogen-activated protein kinase 1 [K04371; EC 2.7.11.24]
* efna5b (117472716): ephrin-A5b isoform X1 [K05462]
* rasgrf2b (117472725): ras-specific guanine nucleotide-releasing factor 2 isoform X1 [K12326]
* mapkapk5 (117472775): MAP kinase-activated protein kinase 5 [K04442; EC 2.7.11.1]
* 117472809: TNF receptor-associated factor 2-like [K03173; EC 2.3.2.27]
* mef2cb (117472832): myocyte enhancer factor 2cb isoform X1 [K04454]
* ntrk2a (117472851): neurotrophic tyrosine kinase, receptor, type 2a isoform X1 [K04360; EC 2.7.10.1]
* taok3a (117472853): serine/threonine-protein kinase TAO3 [K04429; EC 2.7.11.1]
* 117472981: glial cell derived neurotrophic factor [K05452]
* dusp2 (117473020): dual specificity protein phosphatase 2 [K04459; EC 3.1.3.16, 3.1.3.48]
* fgf10b (117473043): fibroblast growth factor 10b [K04358]
* araf (117473092): serine/threonine-protein kinase A-Raf isoform X1 [K08845; EC 2.7.11.1]
* 117473213: interleukin 1 beta [K04519]
* gadd45ga (117473251): growth arrest and DNA-damage-inducible, gamma a [K04402]
* 117473334: ras-related C3 botulinum toxin substrate 1 [K04392]
* mapk7 (117473340): mitogen-activated protein kinase 7 [K04464; EC 2.7.11.24]
* 117473417: inhibitor of nuclear factor kappa-B kinase subunit alpha-like [K04467; EC 2.7.11.10]
* fgf21 (117473439): fibroblast growth factor 21 [K22429]
* 117473473: RAS guanyl-releasing protein 1 [K04350]
* dusp3a (117473494): dual specificity protein phosphatase 3 [K17614; EC 3.1.3.16, 3.1.3.48]
* ppm1bb (117473506): protein phosphatase 1bb isoform X1 [K04461; EC 3.1.3.16]
* map3k14b (117473515): mitogen-activated protein kinase kinase kinase 14 [K04466; EC 2.7.11.25]
* erbb2 (117473547): receptor tyrosine-protein kinase erbB-2 isoform X1 [K05083; EC 2.7.10.1]
* rac3b (117473618): LOW QUALITY PROTEIN: ras-related C3 botulinum toxin substrate 3b [K07861]
* taok2b (117473694): serine/threonine-protein kinase TAO2 isoform X1 [K04429; EC 2.7.11.1]
* map2k6 (117473856): dual specificity mitogen-activated protein kinase kinase 6 [K04433; EC 2.7.12.2]
* ngfrb (117473885): nerve growth factor receptor b [K02583]
* 117474098: microtubule-associated protein tau-like isoform X1 [K04380]
* june (117474460): junE proto-oncogene, AP-1 transcription factor subunit [K04448]
* 117474545: voltage-dependent calcium channel gamma-5 [K04870]
* prkcaa (117474546): protein kinase C, alpha, a [K02677; EC 2.7.11.13]
* 117474614: cAMP-dependent protein kinase catalytic subunit alpha [K04345; EC 2.7.11.11]
* 117474698: voltage-dependent calcium channel gamma-4 [K04869]
* 117474727: fibroblast growth factor [K04358]
* fgf8b (117474730): fibroblast growth factor 8b [K04358]
* 117474756: voltage-dependent calcium channel gamma-1 [K04866]
* dusp5 (117474771): dual specificity protein phosphatase 5 [K04459; EC 3.1.3.16, 3.1.3.48]
* 117474903: vascular endothelial growth factor C/D [K05449]
* si:zfos-2326c3.2 (117475092): mitogen-activated protein kinase kinase kinase kinase 4 isoform X1 [K04407; EC 2.7.11.1]
* flt4 (117475117): vascular endothelial growth factor receptor 3 isoform X1 [K05097; EC 2.7.10.1]
* rps6kal (117475136): ribosomal protein S6 kinase alpha-6 isoform X1 [K04373; EC 2.7.11.1]
* 117475166: caspase-3-like [K02187; EC 3.4.22.56]
* fgf20b (117475181): fibroblast growth factor 20b [K04358]
* dusp1 (117475204): dual specificity protein phosphatase 1 [K21278; EC 3.1.3.16, 3.1.3.48]
* fgf1a (117475213): putative fibroblast growth factor 1 [K18496]
* fgf16 (117475214): fibroblast growth factor 16 [K04358]
* insb (117475232): preproinsulin b [K04526]
* 117475265: serine/threonine-protein phosphatase 2B catalytic subunit alpha isoform-like isoform X1 [K04348; EC 3.1.3.16]
* cdc42 (117475456): cell division control protein 42 homolog [K04393]
* mapkapk3 (117475496): MAP kinase-activated protein kinase 3 [K04444; EC 2.7.11.1]
* elk4 (117475499): ETS domain-containing protein Elk-4 isoform X1 [K04376]
* 117475661: LOW QUALITY PROTEIN: serine\/threonine-protein kinase 4-like [K04411]
* mapk9 (117475749): mitogen-activated protein kinase 9 [K04440; EC 2.7.11.24]
* 117475884: RAS guanyl-releasing protein 3 [K12362]
* 117476053: cytosolic phospholipase A2 zeta-like [K16342; EC 3.1.1.4]
* rasgrp3 (117476075): ras guanyl-releasing protein 3 isoform X1 [K12362]
* 117476294: heat shock cognate 71 kDa protein-like [K03283]
* fgf10a (117476315): fibroblast growth factor 10a [K04358]
* 117476319: TNF receptor-associated factor 2-like [K03173; EC 2.3.2.27]
* crkl (117476469): crk-like protein [K04438]
* dusp4 (117476520): dual specificity protein phosphatase 4 [K04459; EC 3.1.3.16, 3.1.3.48]
* traf2b (117476522): TNF receptor-associated factor 2 [K03173; EC 2.3.2.27]
* mapk10 (117476691): mitogen-activated protein kinase 10 isoform X1 [K04440; EC 2.7.11.24]
* gdnfa (117476714): glial cell line-derived neurotrophic factor [K05452]
* rasgrf2a (117476825): ras-specific guanine nucleotide-releasing factor 2 isoform X1 [K12326]
* taok3b (117476831): serine/threonine-protein kinase TAO3 [K04429; EC 2.7.11.1]
* 117476832: heat shock protein beta-1-like [K04455]
* crk (117477017): adapter molecule crk [K04438]
* cacna1fa (117477467): voltage-dependent L-type calcium channel subunit alpha-1D [K04853]
* angpt2b (117477523): angiopoietin-2b [K05466]
* angpt1 (117477657): angiopoietin-1 isoform X1 [K05465]
* efna3a (117477666): ephrin-A3 [K05462]
* daxx (117477910): death domain-associated protein 6 [K02308]
* cdc25b (117477931): M-phase inducer phosphatase 2 [K05866; EC 3.1.3.48]
* 117478019: cell division control protein 42 homolog [K04393]
* 117478025: TGF-beta receptor type-2-like [K04388; EC 2.7.11.30]
* nfatc1 (117478105): LOW QUALITY PROTEIN: nuclear factor of activated T-cells, cytoplasmic 1 [K04446]
* tnfa (117478113): tumor necrosis factor a (TNF superfamily, member 2) [K03156]
* 117478258: voltage-dependent calcium channel gamma-6 [K04871]
* efna1a (117478266): ephrin-A1a isoform X1 [K05462]
* cacng7a (117478284): calcium channel, voltage-dependent, gamma subunit 7a [K04872]
* stk3 (117478427): serine/threonine-protein kinase 3 isoform X1 [K04412]
* 117478437: voltage-dependent calcium channel gamma-8 [K04873]
* 117478438: stathmin 1 [K04381]
* 117478541: LOW QUALITY PROTEIN: tyrosine-protein phosphatase non-receptor type 7-like [K18019; EC 3.1.3.48]
* ntrk2b (117478737): neurotrophic tyrosine kinase, receptor, type 2b isoform X1 [K04360; EC 2.7.10.1]
* pgfb (117478923): placenta growth factor [K16859]
* 117478925: ephrin-A [K05462]
* gadd45gb.1 (117478959): growth arrest and DNA-damage-inducible, gamma b, tandem duplicate 1 [K04402]
* 117478976: growth arrest and DNA damage-inducible protein GADD45 gamma-like [K04402]
* cacna1bb (117479039): LOW QUALITY PROTEIN: voltage-dependent N-type calcium channel subunit alpha-1B [K04849]
* map3k12 (117479479): LOW QUALITY PROTEIN: mitogen-activated protein kinase kinase kinase 12 [K04423; EC 2.7.11.25]
* raf1a (117479493): raf-1 proto-oncogene, serine/threonine kinase a isoform X1 [K04366; EC 2.7.11.1]
* 117479534: dual specificity protein phosphatase 7-like [K04459; EC 3.1.3.16, 3.1.3.48]
* 117479549: MAP kinase-activated protein kinase 2-like [K04443; EC 2.7.11.1]
* cacnb3a (117479567): voltage-dependent L-type calcium channel subunit beta-3a isoform X1 [K04864]
* 117479802: voltage-dependent calcium channel alpha-2/delta-4 [K04861]
* 117479862: nuclear factor of activated T-cells, cytoplasmic 3 [K17333]
* grb2b (117479971): growth factor receptor-bound protein 2b [K04364]
* cacng8b (117480108): voltage-dependent calcium channel gamma-4 subunit [K04873]
* cacng7b (117480109): LOW QUALITY PROTEIN: voltage-dependent calcium channel gamma-7 subunit [K04872]
* cacng6b (117480164): voltage-dependent calcium channel gamma-6 subunit [K04871]
* fgf4 (117480247): fibroblast growth factor 4 [K04358]
* fgf3 (117480271): fibroblast growth factor 3 [K04358]
* fgf19 (117480280): fibroblast growth factor 19 [K22603]
* 117480296: LOW QUALITY PROTEIN: heat shock cognate 71 kDa protein-like [K03283]
* efna1b (117480333): ephrin-A1b [K05462]
